Serine biosynthesis in Lelliottia steviae LST-1

Genome GCF_015209785.1 (Gammaproteobacteria); 4 of 4 orthologous groups present.

- SerA, Phosphoglycerate dehydrogenase (COG0111; EC 1.1.1.95): INR88_RS02925 (WP_193988409.1, 409 aa), INR88_RS04390 (WP_193988573.1, 306 aa), INR88_RS04930 (WP_193988612.1, 373 aa)
- SerC, Phosphoserine aminotransferase (COG1932; EC 2.6.1.52): INR88_RS06895 (WP_062569023.1, 362 aa)
- SerB, Phosphoserine phosphatase (COG0560; EC 3.1.3.3): INR88_RS03545 (WP_193988460.1, 194 aa), INR88_RS11565 (WP_193987711.1, 339 aa)
- GlyA, Glycine/serine hydroxymethyltransferase (COG0112; EC 2.1.2.1): INR88_RS02720 (WP_062570197.1, 418 aa)
